Organism: Mesonia hippocampi. Proteins placed by automatic annotation (unreviewed entries).

Other members. Genes: GGR32_000683 (A0A840EJ56)

Pathway: UDP-alpha-D-xylose biosynthesis (nucleotide-sugar biosynthesis) in Mesonia hippocampi.
